Organism: Pandoraea pneumonica. Proteins placed by automatic annotation (unreviewed entries).

Sub-pathway: ADP-L-glycero-beta-D-manno-heptose from D-glycero-beta-D-manno-heptose 7-phosphate
Step 4 of 4: ADP-glyceromanno-heptose 6-epimerase (EC 5.1.3.20). Genes: hldD (PPN31114_04774, A0A5E4YTQ8)
  ADP-D-glycero-beta-D-manno-heptose = ADP-L-glycero-beta-D-manno-heptose [RHEA:17577]

Pathway: ADP-L-glycero-beta-D-manno-heptose biosynthesis (nucleotide-sugar biosynthesis) in Pandoraea pneumonica.
